UDP-alpha-D-glucuronate biosynthesis in Mycolicibacterium insubricum

Class: Nucleotide-sugar biosynthesis. Proteins placed by automatic annotation (unreviewed entries).

Sub-pathway: UDP-alpha-D-glucuronate from UDP-alpha-D-glucose
Step 1 of 1: UDP-glucose 6-dehydrogenase (EC 1.1.1.22). Genes: BST26_18785 (A0A1X0CZ36)
  UDP-alpha-D-glucose + 2 NAD(+) + H2O = UDP-alpha-D-glucuronate + 2 NADH + 3 H(+) [RHEA:23596]
